Path2Models BMID000000142256: Various types of N-glycan biosynthesis
Organism: Halovivax ruber (strain DSM 18193 / JCM 13892 / XH-70)
1 reaction and 1 gene.
The model assigns no subsystems; reactions are grouped by the KEGG pathway of their KEGG reaction, so a group may be only a fragment of its pathway. Arrows are two-way because the pipeline did not curate directions.

reaction | equation | compartment | EC | gene rule | PMID
R05976_c | Dolichyl diphosphate + MNXM9288 <-> Protein asparagine + MNXM9308 | intracellular | 2.4.99.18 | HALRU_RS04790 | -